# Carbohydrate metabolism > sucrose metabolism > regulation of sucrose/starch partitioning

Organism: Lonicera japonica
Source: MapMan bin assignment (PLAZA 5.0)

Carbohydrate metabolism > sucrose metabolism > regulation of sucrose/starch partitioning > bifunctional 6-phosphofructo-2-kinase and fructose-2,6-bisphosphatase (3):
Lj2A1086G63 Lj2A1086T64 Lj1A130T38

Identifier: 3.1.5
Parent bin: Carbohydrate metabolism > sucrose metabolism
Child terms with annotated genes: Carbohydrate metabolism > sucrose metabolism > regulation of sucrose/starch partitioning > bifunctional 6-phosphofructo-2-kinase and fructose-2,6-bisphosphatase (3)
